# Starch and sucrose metabolism - Sulfurovum mangrovi
KEGG pathway smab00500
Organism: Sulfurovum mangrovi (Prokaryotes > Bacteria > Campylobacterota > Sulfurovum)
The steps and any description are KEGG's general ones. This genome's genes are matched to them by orthology.
Class: Metabolism > Carbohydrate metabolism

Reactions
- D-Glucose 1-phosphate => UDP-glucose. UTP + D-Glucose 1-phosphate <=> Diphosphate + UDP-glucose (R00289, EC 2.7.7.9). Catalysed by UTP--glucose-1-phosphate uridylyltransferase: galU (LN246_08825), galU (LN246_10870), galU (LN246_12905).
- D-Glucose 1-phosphate <=> D-Glucose 6-phosphate (R08639, EC 5.4.2.2). Catalysed by phosphoglucomutase: pgm (LN246_08820); phosphomannomutase / phosphoglucomutase: LN246_10860.
- D-Glucose 6-phosphate <=> D-Fructose 6-phosphate (R00771, EC 5.3.1.9). Catalysed by glucose-6-phosphate isomerase: LN246_10865.
- alpha,alpha-Trehalose => alpha,alpha'-Trehalose 6-phosphate. alpha,alpha-Trehalose + Protein N(pi)-phospho-L-histidine <=> alpha,alpha'-Trehalose 6-phosphate + Protein histidine (R02780, EC 2.7.1.201). Catalysed by sugar PTS system EIIA component: LN246_12150.
- Maltose => Maltose 6'-phosphate. Protein N(pi)-phospho-L-histidine + Maltose <=> Protein histidine + Maltose 6'-phosphate (R04111, EC 2.7.1.208). Catalysed by sugar PTS system EIIA component: LN246_12150.
